Nucleotide interconversion in Lactobacillus animalis ERR2221125
Subsystem of AGORA2 Lactobacillus animalis ERR2221125, a genome-scale metabolic model of Lactobacillus animalis ERR2221125, version 2.01. It holds 50 reactions and 28 genes.
Reactions are grouped by the subsystem they have in other AGORA2 strains.

1. Adenylate Kinase (ADK1), EC 2.7.4.3
   AMP + ATP <=> 2 ADP  (cytoplasm)
   Genes: ERR2221125.contigs.RAST.CDS.808

2. ADPribose Diphosphatase (ADPRDP), EC 3.6.1.13
   ADPribose + Water => AMP + 2 proton + alpha-D-Ribose 5-phosphate  (cytoplasm)
   Genes: ERR2221125.contigs.RAST.CDS.1647

3. 3, 5-Bisphosphate Nucleotidase (BPNT), EC 3.1.3.7, 3.1.3.97
   Water + adenosine 3,5-bismonophosphate(4-) => AMP + hydrogenphosphate  (cytoplasm)

4. ATPcytidine 5-Phosphotransferase (CYTDK1), EC 2.7.1.213, 2.7.1.48
   ATP + Cytidine => ADP + CMP + proton  (cytoplasm)
   Genes: ERR2221125.contigs.RAST.CDS.398

5. cytidine kinase (GTP) (CYTDK2), EC 2.7.1.213, 2.7.1.48
   Cytidine + GTP => CMP + GDP + proton  (cytoplasm)
   Genes: ERR2221125.contigs.RAST.CDS.398

6. Cytidylate Kinase (CMP) (CYTK1), EC 2.7.4.14, 2.7.4.25
   ATP + CMP <=> ADP + CDP  (cytoplasm)
   Genes: ERR2221125.contigs.RAST.CDS.1441

7. Nucleoside-Diphosphate Kinase (ATP:CDP) (NDPK3), EC 2.7.4.6
   ATP + CDP <=> ADP + CTP  (cytoplasm)
   Genes: ERR2221125.contigs.RAST.CDS.1249

8. ribonucleoside-triphosphate reductase (CTP) (RNTR3), EC 1.17.4.2
   CTP + Reduced thioredoxin => dCTP + Water + Oxidized thioredoxin  (cytoplasm)
   Genes: ERR2221125.contigs.RAST.CDS.1832

9. Nucleoside-Diphosphate Kinase (ATP:dCDP) (NDPK7), EC 2.7.4.6
   ATP + dCDP <=> ADP + dCTP  (cytoplasm)
   Genes: ERR2221125.contigs.RAST.CDS.1249

10. Ribonucleoside-Diphosphate Reductase (CDP) (RNDR3), EC 1.17.4.1
   CDP + Reduced thioredoxin => dCDP + Water + Oxidized thioredoxin  (cytoplasm)
   Genes: ERR2221125.contigs.RAST.CDS.1719 and ERR2221125.contigs.RAST.CDS.1717 and ERR2221125.contigs.RAST.CDS.1718

11. Cytidylate Kinase (dCMP) (CYTK2), EC 2.7.4.13, 2.7.4.14, 2.7.4.25
   ATP + dCMP <=> ADP + dCDP  (cytoplasm)
   Genes: ERR2221125.contigs.RAST.CDS.1441

12. Deoxyadenosine Kinase (DADNK), EC 2.7.1.145, 2.7.1.74, 2.7.1.76
   ATP + 2-deoxyadenosine => ADP + dAMP(2-) + proton  (cytoplasm)
   Genes: (ERR2221125.contigs.RAST.CDS.684 or ERR2221125.contigs.RAST.CDS.1804) and (ERR2221125.contigs.RAST.CDS.1804 or ERR2221125.contigs.RAST.CDS.684)

13. ATP:AMP Phosphotransferase Ec:2.7.4.11 (r0345)
   ATP + dAMP(2-) <=> ADP + dADP  (cytoplasm)
   Genes: ERR2221125.contigs.RAST.CDS.808

14. guanylate kinase (GMPdATP) (GK2), EC 2.7.4.8
   dATP + GMP <=> dADP + GDP  (cytoplasm)
   Genes: ERR2221125.contigs.RAST.CDS.2183 or ERR2221125.contigs.RAST.CDS.717

15. Nucleoside-Diphosphate Kinase (ATP:dADP) (NDPK8), EC 2.7.4.6
   ATP + dADP <=> ADP + dATP  (cytoplasm)
   Genes: ERR2221125.contigs.RAST.CDS.1249

16. Deoxyuridine Kinase (ATP:Deoxyuridine) (DURIK1), EC 2.7.1.145, 2.7.1.21
   ATP + Deoxyuridine => ADP + dUMP + proton  (cytoplasm)
   Genes: ERR2221125.contigs.RAST.CDS.356

17. Thymidylate Synthase (TMDS), EC 2.1.1.45
   dUMP + 5,10-Methylenetetrahydrofolate => 7,8-Dihydrofolate + dTMP  (cytoplasm)
   Genes: ERR2221125.contigs.RAST.CDS.1377 or ERR2221125.contigs.RAST.CDS.1268

18. DTMP Kinase (DTMPK), EC 2.7.4.12, 2.7.4.13, 2.7.4.9
   ATP + dTMP => ADP + dTDP  (cytoplasm)
   Genes: ERR2221125.contigs.RAST.CDS.1893

19. Nucleoside-Diphosphate Kinase (ATP:dTDP) (NDPK4), EC 2.7.4.6
   ATP + dTDP <=> ADP + dTTP  (cytoplasm)
   Genes: ERR2221125.contigs.RAST.CDS.1249

20. Deoxyuridine Phosphorylase (DURIPP), EC 2.4.2.1, 2.4.2.2, 2.4.2.3, 2.4.2.4
   Deoxyuridine + hydrogenphosphate <=> 2-Deoxy-D-ribose 1-phosphate + uracil  (cytoplasm)
   Genes: ERR2221125.contigs.RAST.CDS.593 or ERR2221125.contigs.RAST.CDS.594

21. Guanosine ribohydrolase (GNNUC), EC 3.2.2.1
   Guanosine + Water => Guanine + D-ribose  (cytoplasm)
   Genes: ERR2221125.contigs.RAST.CDS.1399 or ERR2221125.contigs.RAST.CDS.617 or ERR2221125.contigs.RAST.CDS.1945

22. Inosine hydrolase (INSH), EC 3.2.2.8
   Water + Inosine => Hypoxanthine + D-ribose  (cytoplasm)
   Genes: ERR2221125.contigs.RAST.CDS.1945 or ERR2221125.contigs.RAST.CDS.617 or ERR2221125.contigs.RAST.CDS.1399

23. Nucleoside-Diphosphate Kinase (ATP:GDP) (NDPK1), EC 2.7.4.6
   ATP + GDP <=> ADP + GTP  (cytoplasm)
   Genes: ERR2221125.contigs.RAST.CDS.1249

24. Nucleoside-Diphosphate Kinase (ATP:UDP) (NDPK2), EC 2.7.4.6
   ATP + UDP <=> ADP + UTP  (cytoplasm)
   Genes: ERR2221125.contigs.RAST.CDS.1249

25. CTP Synthase (NH3) (CTPS1), EC 6.3.4.2
   ATP + Ammonium + UTP => ADP + CTP + 2 proton + hydrogenphosphate  (cytoplasm)
   Genes: ERR2221125.contigs.RAST.CDS.916

26. UTPcytidine 5-phosphotransferase (CYTDK4), EC 2.7.1.48
   Cytidine + UTP => CMP + proton + UDP  (cytoplasm)
   Genes: ERR2221125.contigs.RAST.CDS.398

27. ribonucleoside-triphosphate reductase (UTP) (RNTR4), EC 1.17.4.2
   Reduced thioredoxin + UTP => dUTP + Water + Oxidized thioredoxin  (cytoplasm)
   Genes: ERR2221125.contigs.RAST.CDS.1832

28. Nucleoside-Diphosphate Kinase (ATP:dUDP) (NDPK6), EC 2.7.4.6
   ATP + dUDP <=> ADP + dUTP  (cytoplasm)
   Genes: ERR2221125.contigs.RAST.CDS.1249

29. Purine-Nucleoside Phosphorylase (Adenosine) (PUNP1), EC 2.4.2.1
   Adenosine + hydrogenphosphate <=> Adenine + alpha-D-Ribose 1-phosphate  (cytoplasm)
   Genes: ERR2221125.contigs.RAST.CDS.593

30. Purine-Nucleoside Phosphorylase (Xanthosine) (PUNP7), EC 2.4.2.-, 2.4.2.1
   hydrogenphosphate + xanthosine <=> alpha-D-Ribose 1-phosphate + Xanthine  (cytoplasm)
   Genes: ERR2221125.contigs.RAST.CDS.593

31. Ribonucleoside-Diphosphate Reductase (ADP) (RNDR1), EC 1.17.4.1
   ADP + Reduced thioredoxin => dADP + Water + Oxidized thioredoxin  (cytoplasm)
   Genes: ERR2221125.contigs.RAST.CDS.1717 and ERR2221125.contigs.RAST.CDS.1719 and ERR2221125.contigs.RAST.CDS.1718

32. Ribonucleoside-Diphosphate Reductase (GDP) (RNDR2), EC 1.17.4.1
   GDP + Reduced thioredoxin => dGDP + Water + Oxidized thioredoxin  (cytoplasm)
   Genes: ERR2221125.contigs.RAST.CDS.1719 and ERR2221125.contigs.RAST.CDS.1717 and ERR2221125.contigs.RAST.CDS.1718

33. Deoxyguanylate Kinase (dGMP:ATP) (DGK1), EC 2.7.4.12, 2.7.4.13, 2.7.4.8
   ATP + dGMP <=> ADP + dGDP  (cytoplasm)
   Genes: ERR2221125.contigs.RAST.CDS.2183 or ERR2221125.contigs.RAST.CDS.717

34. Nucleoside-Diphosphate Kinase (ATP:dGDP) (NDPK5), EC 2.7.4.6
   ATP + dGDP <=> ADP + dGTP  (cytoplasm)
   Genes: ERR2221125.contigs.RAST.CDS.1249

35. Nucleoside triphosphate tripolyhydrolase (NTPTP1), EC 3.1.5.1
   dGTP + Water => Deoxyguanosine + triphosphate(5-)  (cytoplasm)
   Genes: ERR2221125.contigs.RAST.CDS.919

36. ATP:Deoxyguanosine 5-Phosphotransferase (r0456), EC 2.7.1.113
   ATP + Deoxyguanosine => ADP + dGMP + proton  (cytoplasm)
   Genes: (ERR2221125.contigs.RAST.CDS.1804 or ERR2221125.contigs.RAST.CDS.684) and (ERR2221125.contigs.RAST.CDS.684 or ERR2221125.contigs.RAST.CDS.1804)

37. adenylate kinase (Inorganic triphosphate) (ADK2), EC 2.7.4.3
   AMP + triphosphate(5-) <=> ADP + Diphosphate  (cytoplasm)
   Genes: ERR2221125.contigs.RAST.CDS.808

38. Ribonucleoside-Diphosphate Reductase (UDP) (RNDR4), EC 1.17.4.1
   Reduced thioredoxin + UDP => dUDP + Water + Oxidized thioredoxin  (cytoplasm)
   Genes: ERR2221125.contigs.RAST.CDS.1718 and ERR2221125.contigs.RAST.CDS.1717 and ERR2221125.contigs.RAST.CDS.1719

39. ribonucleoside-triphosphate reductase (ATP) (RNTR1), EC 1.17.4.2
   ATP + Reduced thioredoxin => dATP + Water + Oxidized thioredoxin  (cytoplasm)
   Genes: ERR2221125.contigs.RAST.CDS.1832

40. ribonucleoside-triphosphate reductase (GTP) (RNTR2), EC 1.17.4.2
   GTP + Reduced thioredoxin => dGTP + Water + Oxidized thioredoxin  (cytoplasm)
   Genes: ERR2221125.contigs.RAST.CDS.1832

41. Thymidine Kinase (ATP:Thymidine) (TMDK1), EC 2.7.1.145, 2.7.1.21
   ATP + Thymidine => ADP + dTMP + proton  (cytoplasm)
   Genes: ERR2221125.contigs.RAST.CDS.356

42. UMP Kinase (UMPK), EC 2.7.4.14, 2.7.4.22, 2.7.4.4
   ATP + UMP <=> ADP + UDP  (cytoplasm)

43. Xanthosine hydrolase (XTSNH), EC 3.2.2.8
   Water + xanthosine => D-ribose + Xanthine  (cytoplasm)
   Genes: ERR2221125.contigs.RAST.CDS.1399 or ERR2221125.contigs.RAST.CDS.1945 or ERR2221125.contigs.RAST.CDS.617

44. Adenylosuccinate Synthase (ADSS), EC 6.3.4.4
   L-aspartate + GTP + IMP => N6-(1,2-Dicarboxyethyl)-AMP + GDP + 2 proton + hydrogenphosphate  (cytoplasm)
   Genes: ERR2221125.contigs.RAST.CDS.1572

45. ITPcytidine 5-phosphotransferase (CYTDK3), EC 2.7.4.14
   Cytidine + ITP(3-) => CMP + proton + IDP(3-)  (cytoplasm)
   Genes: ERR2221125.contigs.RAST.CDS.1441

46. Nucleoside-Diphosphate Kinase (ATP:IDP) (NDPK9), EC 2.7.4.6
   ATP + IDP(3-) <=> ADP + ITP(3-)  (cytoplasm)
   Genes: ERR2221125.contigs.RAST.CDS.1249

47. Guanylate Kinase (GMP:ATP) (GK1), EC 2.7.4.8
   ATP + GMP <=> ADP + GDP  (cytoplasm)
   Genes: ERR2221125.contigs.RAST.CDS.2183 or ERR2221125.contigs.RAST.CDS.717

48. GMP Reductase (GMPR), EC 1.7.1.7
   GMP + 2 proton + Nicotinamide adenine dinucleotide phosphate - reduced => IMP + Nicotinamide adenine dinucleotide phosphate + Ammonium  (cytoplasm)
   Genes: ERR2221125.contigs.RAST.CDS.1817

49. IMP Dehydrogenase (IMPD), EC 1.1.1.205
   Water + IMP + Nicotinamide adenine dinucleotide => proton + Nicotinamide adenine dinucleotide - reduced + Xanthosine 5-phosphate  (cytoplasm)
   Genes: ERR2221125.contigs.RAST.CDS.1739

50. GMP Synthase (GMPS2), EC 6.3.5.2
   ATP + L-glutamine + Water + Xanthosine 5-phosphate => AMP + L-glutamate + GMP + 2 proton + Diphosphate  (cytoplasm)
   Genes: ERR2221125.contigs.RAST.CDS.87